Glycine, serine, alanine, and threonine metabolism in Campylobacter gracilis RM3268
Subsystem of AGORA2 Campylobacter gracilis RM3268, a genome-scale metabolic model of Campylobacter gracilis RM3268, version 2.01. It holds 12 reactions and 15 genes.

- L-aspartate + ATP → 4-Phospho-L-aspartate + ADP in the cytosol. aspartate kinase, irreversible, encoded by 553220.3.2611.peg.
- L-Aspartate 4-semialdehyde + NADP+ + phosphate ⇌ 4-Phospho-L-aspartate + H+ + NADPH in the cytosol. aspartate-semialdehyde dehydrogenase (EC 1.2.1.11), encoded by 553220.3.2446_2.peg. MetaNetX MNXR832.
- S-Aminomethyldihydrolipoylprotein + 5,6,7,8-Tetrahydrofolate → Dihydrolipolprotein + 5,10-Methylenetetrahydrofolate + Ammonium in the cytosol. glycine cleavage complex (EC 2.1.2.10), encoded by g.2260.peg.977. MetaNetX MNXR82977.
- L-serine + 5,6,7,8-Tetrahydrofolate ⇌ Glycine + H2O + 5,10-Methylenetetrahydrofolate in the cytosol. Glycine Hydroxymethyltransferase, Reversible (EC 2.1.2.1), encoded by 553220.3.1327.peg. Rhea 15484; KEGG R00945; MetaNetX MNXR100142.
- L-homoserine + NAD+ ⇌ L-Aspartate 4-semialdehyde + H+ + NADH in the cytosol. homoserine dehydrogenase (NADH) (EC 1.1.1.3), encoded by 553220.3.438.peg. MetaNetX MNXR3044.
- L-homoserine + NADP+ ⇌ L-Aspartate 4-semialdehyde + H+ + NADPH in the cytosol. homoserine dehydrogenase (NADPH) (EC 1.1.1.3), encoded by 553220.3.438.peg. MetaNetX MNXR3045.
- ATP + L-homoserine → ADP + H+ + O-phosphonato-L-homoserine(2-) in the cytosol. homoserine kinase (EC 2.7.1.39), encoded by 553220.3.2077_6.peg. Rhea 13988; KEGG R01771; MetaNetX MNXR100737.
- H2O + O-phosphonato-L-homoserine(2-) → phosphate + L-threonine in the cytosol. Threonine Synthase (EC 4.2.3.1), encoded by 553220.3.1722.peg or 553220.3.22.peg. KEGG R01466; MetaNetX MNXR104846.
- L-threonine → 2-Oxobutanoate + Ammonium in the cytosol. L-Threonine Deaminase (EC 4.3.1.19), encoded by 553220.3.1854_1.peg. KEGG R00996; MetaNetX MNXR104714.
- 3-Phospho-D-glycerate + NAD+ ⇌ 3-phosphonatooxypyruvate(3-) + H+ + NADH in the cytosol. 3-Phospho-D-glycerateNAD+ 2-oxidoreductase (EC 1.1.1.95), encoded by 553220.3.2322.peg or 553220.3.2500.peg. MetaNetX MNXR4184.
- 3-phosphonatooxypyruvate(3-) + L-glutamate → 2-Oxoglutarate + O-Phospho-L-serine in the cytosol. Phosphoserine Transaminase (EC 2.6.1.52), encoded by 553220.3.318_2.peg. Rhea 14332; KEGG R04173; MetaNetX MNXR103225.
- H2O + O-Phospho-L-serine → phosphate + L-serine in the cytosol. Phosphoserine Phosphatase (L-Serine) (EC 3.1.3.3), encoded by 553220.3.1965_4.peg or 553220.3.2371_4.peg or 553220.3.333_4.peg. Rhea 21211; KEGG R00582; MetaNetX MNXR103260.

Genes: 553220.3.2446_2.peg, 553220.3.2611.peg, g.2260.peg.977, 553220.3.1327.peg, 553220.3.438.peg, 553220.3.2077_6.peg, 553220.3.2322.peg, 553220.3.2500.peg, 553220.3.318_2.peg, 553220.3.1965_4.peg, 553220.3.2371_4.peg, 553220.3.333_4.peg, 553220.3.1854_1.peg, 553220.3.1722.peg, 553220.3.22.peg